Isopentenyl diphosphate biosynthesis via DXP pathway in Glaesserella australis

Class: Isoprenoid biosynthesis. Proteins placed by automatic annotation (unreviewed entries).

Sub-pathway: isopentenyl diphosphate from 1-deoxy-D-xylulose 5-phosphate
Step 1 of 6: 1-deoxy-D-xylulose-5-phosphate reductoisomerase (EC 1.1.1.267). Genes: dxr (C5N92_00930, A0A328BZP0)
  2-C-methyl-D-erythritol 4-phosphate + NADP(+) = 1-deoxy-D-xylulose 5-phosphate + NADPH + H(+) [RHEA:13717]
Step 2 of 6: 2-C-methyl-D-erythritol 4-phosphate cytidylyltransferase (EC 2.7.7.60). Genes: ispD (C5N92_01530, A0A328C5A5)
  2-C-methyl-D-erythritol 4-phosphate + CTP + H(+) = 4-CDP-2-C-methyl-D-erythritol + diphosphate [RHEA:13429]
Step 3 of 6: 4-(cytidine 5'-diphospho)-2-C-methyl-D-erythritol kinase (EC 2.7.1.148). Genes: ispE (C5N92_01470, A0A328BZY3)
  4-CDP-2-C-methyl-D-erythritol + ATP = 4-CDP-2-C-methyl-D-erythritol 2-phosphate + ADP + H(+) [RHEA:18437]
Step 4 of 6: 2-C-methyl-D-erythritol 2,4-cyclodiphosphate synthase (EC 4.6.1.12). Genes: ispF (C5N92_01525, A0A328BZZ3)
  4-CDP-2-C-methyl-D-erythritol 2-phosphate = 2-C-methyl-D-erythritol 2,4-cyclic diphosphate + CMP [RHEA:23864]
Step 5 of 6: (E)-4-hydroxy-3-methylbut-2-enyl-diphosphate synthase (flavodoxin) (EC 1.17.7.3). Genes: ispG (C5N92_03365, A0A328C071)
  (2E)-4-hydroxy-3-methylbut-2-enyl diphosphate + oxidized [flavodoxin] + H2O + 2 H(+) = 2-C-methyl-D-erythritol 2,4-cyclic diphosphate + reduced [flavodoxin] [RHEA:43604]
Step 6 of 6: 4-hydroxy-3-methylbut-2-enyl diphosphate reductase (EC 1.17.7.4). Genes: ispH (C5N92_06590, A0A328BYT1)
  dimethylallyl diphosphate + 2 oxidized [2Fe-2S]-[ferredoxin] + H2O = (2E)-4-hydroxy-3-methylbut-2-enyl diphosphate + 2 reduced [2Fe-2S]-[ferredoxin] + 2 H(+) [RHEA:24825]
  isopentenyl diphosphate + 2 oxidized [2Fe-2S]-[ferredoxin] + H2O = (2E)-4-hydroxy-3-methylbut-2-enyl diphosphate + 2 reduced [2Fe-2S]-[ferredoxin] + 2 H(+) [RHEA:24488]
